Organism: Brevibacillus brevis NBRC 100599, genome GCF_000010165.1 (Bacilli); 11 of 11 orthologous groups of one pathway present.

- MurA, UDP-N-acetylglucosamine enolpyruvyl transferase (COG0766; EC 2.5.1.7): BBR47_RS19205 (WP_015892094.1, 418 aa), BBR47_RS27165 (WP_015893604.1, 438 aa), BBR47_RS27435 (WP_015893656.1, 427 aa)
  phosphoenolpyruvate + UDP-N-acetyl-alpha-D-glucosamine = UDP-N-acetyl-3-O-(1-carboxyvinyl)-alpha-D-glucosamine + phosphate
- MurB, UDP-N-acetylmuramate dehydrogenase (COG0812; 1.3.1.98): BBR47_RS19210 (WP_015892095.1, 301 aa), BBR47_RS19815 (WP_015892213.1, 300 aa)
  UDP-N-acetyl-alpha-D-muramate + NADP(+) = UDP-N-acetyl-3-O-(1-carboxyvinyl)-alpha-D-glucosamine + NADPH + H(+)
- MurC, UDP-N-acetylmuramate-alanine ligase (COG0773; EC 6.3.2.8): BBR47_RS09430 (WP_012685545.1, 460 aa)
  UDP-N-acetyl-alpha-D-muramate + L-alanine + ATP = UDP-N-acetyl-alpha-D-muramoyl-L-alanine + ADP + phosphate + H(+)
- MurD, UDP-N-acetylmuramoylalanine-D-glutamate ligase (COG0771; EC 6.3.2.9): BBR47_RS19225 (WP_015892098.1, 454 aa)
  UDP-N-acetyl-alpha-D-muramoyl-L-alanine + D-glutamate + ATP = UDP-N-acetyl-alpha-D-muramoyl-L-alanyl-D-glutamate + ADP + phosphate + H(+)
- MurE, UDP-N-acetylmuramyl tripeptide synthase (COG0769; EC 6.3.2.13): BBR47_RS19235 (WP_015892100.1, 492 aa)
  UDP-N-acetyl-alpha-D-muramoyl-L-alanyl-D-glutamate + meso-2,6-diaminopimelate + ATP = UDP-N-acetyl-alpha-D-muramoyl-L-alanyl-gamma-D-glutamyl-meso-2,6-diaminopimelate + ADP + phosphate + H(+)
- MurF, UDP-N-acetylmuramyl pentapeptide synthase (COG0770; EC 6.3.2.10): BBR47_RS10085 (WP_231850609.1, 352 aa), BBR47_RS10545 (WP_012685762.1, 460 aa)
  UDP-N-acetyl-alpha-D-muramoyl-L-alanyl-gamma-D-glutamyl-L-lysine + D-alanyl-D-alanine + ATP = UDP-N-acetyl-alpha-D-muramoyl-L-alanyl-gamma-D-glutamyl-L-lysyl-D-alanyl-D-alanine + ADP + phosphate + H(+)
- Rfe, UDP-N-acetylmuramyl pentapeptide phosphotransferase/UDP-N-acetylglucosamine-1-phosphate transferase (COG0472; EC 2.7.8.13): BBR47_RS03825 (WP_231850552.1, 301 aa), BBR47_RS19230 (WP_015892099.1, 323 aa), BBR47_RS23140 (WP_015892855.1, 322 aa), BBR47_RS27110 (WP_015893593.1, 366 aa)
  UDP-N-acetyl-alpha-D-muramoyl-L-alanyl-gamma-D-glutamyl-L-lysyl-D-alanyl-D-alanine + di-trans,octa-cis-undecaprenyl phosphate = Mur2Ac(oyl-L-Ala-gamma-D-Glu-L-Lys-D-Ala-D-Ala)-di-trans,octa-cis-undecaprenyl diphosphate + UMP
- MurG, UDP-N-acetylglucosamine:LPS N-acetylglucosamine transferase (COG0707; EC 2.4.1.227): BBR47_RS01155 (WP_012683952.1, 373 aa), BBR47_RS04040 (WP_012684473.1, 361 aa), BBR47_RS11775 (WP_012685998.1, 359 aa), BBR47_RS19215 (WP_041749523.1, 367 aa), BBR47_RS20545 (WP_015892355.1, 376 aa)
  Mur2Ac(oyl-L-Ala-gamma-D-Glu-L-Lys-D-Ala-D-Ala)-di-trans,octa-cis-undecaprenyl diphosphate + UDP-N-acetyl-alpha-D-glucosamine = beta-D-GlcNAc-(1->4)-Mur2Ac(oyl-L-Ala-gamma-D-Glu-L-Lys-D-Ala-D-Ala)-di-trans,octa-cis-undecaprenyl diphosphate + UDP + H(+)
- MurI, Glutamate racemase (COG0796; EC 5.1.1.3): BBR47_RS09235 (WP_012685507.1, 270 aa)
  L-glutamate = D-glutamate
- DdlA, D-alanine-D-alanine ligase (COG1181; EC 6.3.2.4): BBR47_RS03335 (WP_012684330.1, 350 aa), BBR47_RS10505 (WP_012685754.1, 375 aa), BBR47_RS14440 (WP_015891142.1, 316 aa)
  2 D-alanine + ATP = D-alanyl-D-alanine + ADP + phosphate + H(+)
- Alr, Alanine racemase (COG0787; EC 5.1.1.1): BBR47_RS02780 (WP_012684243.1, 400 aa), BBR47_RS03345 (WP_012684332.1, 574 aa), BBR47_RS21070 (WP_015892442.1, 393 aa)
  L-alanine = D-alanine

Pathway or system: Mureine biosynthesis.
